Arginine and proline metabolism in Micrococcus luteus ERR2221282
Subsystem of AGORA2 Micrococcus luteus ERR2221282, a genome-scale metabolic model of Micrococcus luteus ERR2221282, version 2.01. It holds 17 reactions and 20 genes.
Reactions are grouped by the subsystem they have in other AGORA2 strains.

1. 5-deoxyadenosine nuclosidase
   5-Deoxyadenosine + H2O => 5-deoxyribose + Adenine  (cytoplasm)

2. Trans-aconitate methyltransferase, EC 2.1.1.144
   trans-Aconitate + S-Adenosyl-L-methionine => E-3-carboxy-2-pentenedioate 6-methyl ester + S-Adenosyl-L-homocysteine  (cytoplasm)
   Genes: ERR2221282.contigs.RAST.CDS.1732

3. acetylornithine transaminase, EC 2.6.1.11
   N(2)-acetyl-L-ornithine + 2-Oxoglutarate <=> 2-acetamido-5-oxopentanoate + L-glutamate  (cytoplasm)
   Genes: ERR2221282.contigs.RAST.CDS.1174

4. glutamate 5-kinase, EC 2.7.2.11
   ATP + L-glutamate => ADP + L-Glutamate 5-phosphate  (cytoplasm)
   Genes: ERR2221282.contigs.RAST.CDS.877

5. Glutamate-5-semialdehyde dehydrogenase, reversible, EC 1.2.1.41
   L-Glutamate 5-phosphate + H+ + NADPH <=> L-Glutamate 5-semialdehyde + NADP+ + phosphate  (cytoplasm)
   Genes: ERR2221282.contigs.RAST.CDS.878

6. ornithine transacetylase, EC 2.3.1.35
   N(2)-acetyl-L-ornithine + L-glutamate <=> N-acetyl-L-glutamate(2-) + Ornithine  (cytoplasm)
   Genes: ERR2221282.contigs.RAST.CDS.1176

7. acetylglutamate kinase, EC 2.7.2.8
   N-acetyl-L-glutamate(2-) + ATP => N-acetyl-L-gamma-glutamyl phosphate(3-) + ADP  (cytoplasm)
   Genes: ERR2221282.contigs.RAST.CDS.1175

8. ornithine cyclodeaminase, EC 4.3.1.12
   Ornithine => Ammonium + L-proline  (cytoplasm)
   Genes: ERR2221282.contigs.RAST.CDS.135

9. L-ProlineNADP+ 5-oxidoreductase, EC 1.5.1.2
   NADP+ + L-proline <=> 1-Pyrroline-5-carboxylate + 2 H+ + NADPH  (cytoplasm)
   Genes: ERR2221282.contigs.RAST.CDS.1648

10. L-ProlineNAD+ 5-Oxidoreductase, EC 1.5.1.2, 1.5.99.8
   NAD+ + L-proline => 1-Pyrroline-5-carboxylate + 2 H+ + NADH  (cytoplasm)
   Genes: ERR2221282.contigs.RAST.CDS.1648

11. Proline Dehydrogenase, EC 1.5.-.-, 1.5.99.8
   FAD + L-proline => 1-Pyrroline-5-carboxylate + FADH2 + H+  (cytoplasm)
   Genes: ERR2221282.contigs.RAST.CDS.1530

12. Adenosylmethionine Decarboxylase, EC 4.1.1.50
   S-Adenosyl-L-methionine + H+ => S-Adenosylmethioninamine + CO2  (cytoplasm)

13. allophanate hydrolase, EC 3.5.1.54
   Allophanate + H2O + 3 H+ => 2 CO2 + 2 Ammonium  (cytoplasm)
   Genes: unknown gene and ERR2221282.contigs.RAST.CDS.1548

14. L-Erythro-4-Hydroxyglutamate:2-Oxoglutarate Aminotransferase, EC 2.6.1.1
   2-Oxoglutarate + erythro-4-hydroxy-L-glutamate(1-) => 4-hydroxy-2-oxoglutarate(2-) + L-glutamate  (cytoplasm)
   Genes: ERR2221282.contigs.RAST.CDS.2067 or ERR2221282.contigs.RAST.CDS.1969 or ERR2221282.contigs.RAST.CDS.1028

15. methylthioadenosine nucleosidase, EC 3.2.2.16
   5-Methylthioadenosine + H2O => 5-Methylthio-D-ribose + Adenine  (cytoplasm)

16. Proline dehydrogenase (trans-4-Hydroxy-L-proline), EC 1.5.99.8
   trans-4-hydroxy-L-proline + FAD <=> L-1-Pyrroline-3-hydroxy-5-carboxylate + FADH2 + H+  (cytoplasm)
   Genes: ERR2221282.contigs.RAST.CDS.1530

17. urease, EC 3.5.1.5
   H2O + 2 H+ + Urea => CO2 + 2 Ammonium  (cytoplasm)
   Genes: (ERR2221282.contigs.RAST.CDS.127 and ERR2221282.contigs.RAST.CDS.128 and ERR2221282.contigs.RAST.CDS.129) or (ERR2221282.contigs.RAST.CDS.126 and ERR2221282.contigs.RAST.CDS.124 and ERR2221282.contigs.RAST.CDS.125 and ERR2221282.contigs.RAST.CDS.123)

Genes: ERR2221282.contigs.RAST.CDS.1175, ERR2221282.contigs.RAST.CDS.1732, ERR2221282.contigs.RAST.CDS.1174, ERR2221282.contigs.RAST.CDS.1548, ERR2221282.contigs.RAST.CDS.2067, ERR2221282.contigs.RAST.CDS.1969, ERR2221282.contigs.RAST.CDS.1028, ERR2221282.contigs.RAST.CDS.878, ERR2221282.contigs.RAST.CDS.877, ERR2221282.contigs.RAST.CDS.135, ERR2221282.contigs.RAST.CDS.1176, ERR2221282.contigs.RAST.CDS.1648, ERR2221282.contigs.RAST.CDS.1530, ERR2221282.contigs.RAST.CDS.127, ERR2221282.contigs.RAST.CDS.128, ERR2221282.contigs.RAST.CDS.129, ERR2221282.contigs.RAST.CDS.126, ERR2221282.contigs.RAST.CDS.124, ERR2221282.contigs.RAST.CDS.125, ERR2221282.contigs.RAST.CDS.123